Gut microbiome atlas model msp_0239: Sulfur metabolism
Organism: Sutterellaceae bacterium 4NBBH2 (metagenomic species pangenome msp_0239)
5 reactions.
The model file names no subsystems; reactions are grouped by the subsystem or pathway that their identifiers have in BiGG, VMH, KEGG or MetaCyc, so a group may be only a fragment of its pathway.

reaction | equation | compartment | EC | gene rule | PMID
adenosine 3',5'-bisphosphate,sulfite:oxidized-thioredoxin oxidoreductase | 3-phosphoadenylylsulfate + trdrd -> Adenosine 3-5-bisphosphate + Sulfite + trdox | cytosol | 1.8.4.8 | - | -
Sulfite:oxygen oxidoreductase | H2O + O2 + Sulfite -> H2O2 + Sulfate + H+ | cytosol | 1.8.3.1 | - | -
hydrogen-sulfide:NADP+ oxidoreductase | 3 NADPH + 4 H+ + Sulfite -> 3 H2O + 3 NADP + H2S | cytosol | 1.8.1.2, 1.8.2.2 | - | -
thiosulfate:cyanide sulfurtranserase | Sulfite + Thiocyanate -> HCN + H2S2O3 | cytosol | 2.8.1.1 | - | -
Hydrogen-sulfide:ferredoxin oxidoreductase | 6 H+ + Sulfite + 6 Reducedferredoxin -> 3 H2O + H2S + 6 Oxidizedferredoxin | cytosol | 1.8.7.1 | - | -